Lipoprotein biosynthesis (signal peptide cleavage) in Paenibacillus lemnae

Class: Protein modification. Proteins placed by automatic annotation (unreviewed entries).

Other members. Genes: lspA (HII30_03010, A0A848M1L5)
